MapMan bin: RNA processing > organelle machinery > pre-mRNA splicing > mitochondrial RNA splicing > group-II intron splicing > trans-splicing factor (OTP43)
Species: Coffea canephora
Database: MapMan bin assignment (PLAZA 5.0)
Identifier: 16.11.4.2.1.6
Parent bin: RNA processing > organelle machinery > pre-mRNA splicing > mitochondrial RNA splicing > group-II intron splicing

Genes assigned to this bin (2):
- Cc04_g15920
- Cc06_g20550
